Adenosylcobalamin biosynthesis in Lysinibacillus composti

Class: Cofactor biosynthesis. Proteins placed by automatic annotation (unreviewed entries).

Sub-pathway: cob(II)yrinate a,c-diamide from sirohydrochlorin (anaerobic route)
Step 6 of 10: cobalt-precorrin-5B (C(1))-methyltransferase (EC 2.1.1.195). Genes: cbiD (EBB45_09835, A0A3N9UFI0)
  Co-precorrin-5B + S-adenosyl-L-methionine = Co-precorrin-6A + S-adenosyl-L-homocysteine [RHEA:26285]
Step 10 of 10: cobyrinate a,c-diamide synthase (glutamine-hydrolyzing) (EC 6.3.5.11). Genes: cbiA (EBB45_09810, A0A3N9USL4)
  cob(II)yrinate + 2 L-glutamine + 2 ATP + 2 H2O = cob(II)yrinate a,c diamide + 2 L-glutamate + 2 ADP + 2 phosphate + 2 H(+) [RHEA:26289]

Sub-pathway: adenosylcobalamin from cob(II)yrinate a,c-diamide
Step 2 of 7: corrinoid adenosyltransferase (EC 2.5.1.17). Genes: EBB45_05415 (A0A3N9USU1)
  2 cob(II)alamin + reduced [electron-transfer flavoprotein] + 2 ATP = 2 adenosylcob(III)alamin + 2 triphosphate + oxidized [electron-transfer flavoprotein] + 3 H(+) [RHEA:28671]
  2 cob(II)yrinate a,c diamide + reduced [electron-transfer flavoprotein] + 2 ATP = 2 adenosylcob(III)yrinate a,c-diamide + 2 triphosphate + oxidized [electron-transfer flavoprotein] + 3 H(+) [RHEA:11528]
Step 5 of 7: adenosylcobinamide-phosphate guanylyltransferase (EC 2.7.7.62); adenosylcobinamide kinase (EC 2.7.1.156). Genes: EBB45_01935 (A0A3N9UL35)
  adenosylcob(III)inamide phosphate + GTP + H(+) = adenosylcob(III)inamide-GDP + diphosphate [RHEA:22712]
  adenosylcob(III)inamide + GTP = adenosylcob(III)inamide phosphate + GDP + H(+) [RHEA:15765]
  adenosylcob(III)inamide + ATP = adenosylcob(III)inamide phosphate + ADP + H(+) [RHEA:15769]
Step 7 of 7: adenosylcobinamide-GDP ribazoletransferase (EC 2.7.8.26). Genes: cobS (EBB45_01930, A0A3N9UK78)
  alpha-ribazole + adenosylcob(III)inamide-GDP = adenosylcob(III)alamin + GMP + H(+) [RHEA:16049]
  alpha-ribazole 5'-phosphate + adenosylcob(III)inamide-GDP = adenosylcob(III)alamin 5'-phosphate + GMP + H(+) [RHEA:23560]

Not placed at a step:
Other members. Genes: cobQ (EBB45_16290, A0A3N9UAU9), cobD (EBB45_11045, A0A3N9UDU1), cobK (EBB45_09845, A0A3N9UF57), cobI (EBB45_09825, A0A3N9UFA1), cobJ (EBB45_09850, A0A3N9UFD1), cbiE (EBB45_09830, A0A3N9UFD6), cbiN (EBB45_09860, A0A3N9UFF6), cobM (EBB45_09820, A0A3N9UFG1), cbiM (EBB45_09855, A0A3N9UFJ9), EBB45_01920 (A0A3N9UJZ9), EBB45_09840 (A0A3N9UQS2)
